MapMan bin: Lipid metabolism > glycerolipid biosynthesis > phosphatidylcholine > choline homeostasis > phosphocholine phosphatase
Species: Selaginella moellendorffii
Database: MapMan bin assignment (PLAZA 5.0)
Identifier: 5.2.5.5.1
Parent bin: Lipid metabolism > glycerolipid biosynthesis > phosphatidylcholine > choline homeostasis

Genes assigned to this bin (1):
- SMO172G0192
